Lipid metabolism > lipid trafficking > endoplasmic reticulum-plastid lipid transfer > long-chain acyl-CoA synthetase (LACS9)
Acer truncatum, MapMan bin assignment (PLAZA 5.0)

Identifier: 5.8.2.5
Parent bin: Lipid metabolism > lipid trafficking > endoplasmic reticulum-plastid lipid transfer

Genes assigned to this bin (3):
- Atru.chr6.3423
- Atru.chr13.1473
- Atru.chr13.1449
